Organism: Henriciella algicola. Proteins placed by automatic annotation (unreviewed entries).

Sub-pathway: (R)-pantoate from 3-methyl-2-oxobutanoate
Step 1 of 2: 3-methyl-2-oxobutanoate hydroxymethyltransferase (EC 2.1.2.11). Genes: panB (D1222_09855, A0A399RGA0)
  (6R)-5,10-methylene-5,6,7,8-tetrahydrofolate + 3-methyl-2-oxobutanoate + H2O = 2-dehydropantoate + (6S)-5,6,7,8-tetrahydrofolate [RHEA:11824]

Sub-pathway: beta-alanine from L-aspartate
Step 1 of 1: aspartate 1-decarboxylase (EC 4.1.1.11). Genes: panD (D1222_02000, A0A399RK60)
  L-aspartate + H(+) = beta-alanine + CO2 [RHEA:19497]

Sub-pathway: (R)-pantothenate from (R)-pantoate and beta-alanine
Step 1 of 1: pantoate--beta-alanine ligase (AMP-forming) (EC 6.3.2.1). Genes: panC (D1222_00955, A0A399RJP2)
  (R)-pantoate + beta-alanine + ATP = (R)-pantothenate + AMP + diphosphate + H(+) [RHEA:10912]

Pathway: (R)-pantothenate biosynthesis (cofactor biosynthesis) in Henriciella algicola.
